Lipoic acid metabolism - Francisella salimarina
KEGG pathway fsr00785
Organism: Francisella salimarina (Prokaryotes > Bacteria > other Gammaproteobacteria > Francisella)
Projected from a reference pathway through KEGG orthologs, so not all of it need apply to this organism.
Class: Metabolism > Metabolism of cofactors and vitamins

Pyruvate oxidation, pyruvate => acetyl-CoA (module M00307, complete in this genome)
(1) Pyruvate + Thiamin diphosphate => 2-(alpha-Hydroxyethyl)thiamine diphosphate. Pyruvate + Thiamin diphosphate <=> 2-(alpha-Hydroxyethyl)thiamine diphosphate + CO2 (R00014, EC 1.2.4.1). Catalysed by pyruvate dehydrogenase E1 component: aceE (KQR59_07755).
(2) 2-(alpha-Hydroxyethyl)thiamine diphosphate + Enzyme N6-(lipoyl)lysine <=> [Dihydrolipoyllysine-residue acetyltransferase] S-acetyldihydrolipoyllysine + Thiamin diphosphate (R03270, EC 1.2.4.1). Catalysed by pyruvate dehydrogenase E1 component: aceE.
(3) [Dihydrolipoyllysine-residue acetyltransferase] S-acetyldihydrolipoyllysine => Acetyl-CoA + Enzyme N6-(dihydrolipoyl)lysine. Acetyl-CoA + Enzyme N6-(dihydrolipoyl)lysine <=> CoA + [Dihydrolipoyllysine-residue acetyltransferase] S-acetyldihydrolipoyllysine (R02569, EC 2.3.1.12). Catalysed by pyruvate dehydrogenase E2 component (dihydrolipoyllysine-residue acetyltransferase): aceF (KQR59_07750).
* Alternative to steps 1-3: Pyruvate => Acetyl-CoA. Pyruvate + CoA + NAD+ <=> Acetyl-CoA + CO2 + NADH + H+ (R00209, EC 1.2.1.104). Catalysed by pyruvate dehydrogenase E1 component: aceE; dihydrolipoyl dehydrogenase: lpdA (KQR59_07745); pyruvate dehydrogenase E2 component (dihydrolipoyllysine-residue acetyltransferase): aceF.
(4) Enzyme N6-(dihydrolipoyl)lysine <=> Enzyme N6-(lipoyl)lysine. Enzyme N6-(dihydrolipoyl)lysine + NAD+ <=> Enzyme N6-(lipoyl)lysine + NADH + H+ (R07618, EC 1.8.1.4). Catalysed by dihydrolipoyl dehydrogenase: lpdA.

Lipoic acid biosynthesis, plants and bacteria, octanoyl-ACP => dihydrolipoyl-E2/H (module M00881, complete in this genome)
(1) Octanoyl-[acp] => [Lipoyl-carrier protein E2]-N6-octanoyl-L-lysine. Octanoyl-[acp] + Lipoyl-carrier protein E2 <=> [Lipoyl-carrier protein E2]-N6-octanoyl-L-lysine + Acyl-carrier protein (R12427, EC 2.3.1.181). Catalysed by lipoyl(octanoyl) transferase: lipB (KQR59_04620).
(2) [Lipoyl-carrier protein E2]-N6-octanoyl-L-lysine => Enzyme N6-(dihydrolipoyl)lysine. [Lipoyl-carrier protein E2]-N6-octanoyl-L-lysine + [Fe-S] cluster scaffold protein carrying a [4Fe-4S]2+ cluster + 2 S-Adenosyl-L-methionine + 2 Reduced [2Fe-2S] ferredoxin + 8 H+ <=> Enzyme N6-(dihydrolipoyl)lysine + [Fe-S] cluster scaffold protein + 2 Hydrogen sulfide + 4 Fe2+ + 2 L-Methionine + 2 5'-Deoxyadenosine + 2 Oxidized [2Fe-2S] ferredoxin (R12423, EC 2.8.1.8). Catalysed by lipoyl synthase: lipA (KQR59_03805).
(3) From the substrate of step 1: Octanoyl-[acp] => [Glycine cleavage system H]-N6-octanoyl-L-lysine. Octanoyl-[acp] + Glycine cleavage system H <=> [Glycine cleavage system H]-N6-octanoyl-L-lysine + Acyl-carrier protein (R12428, EC 2.3.1.181). Catalysed by lipoyl(octanoyl) transferase: lipB.
(4) [Glycine cleavage system H]-N6-octanoyl-L-lysine => Dihydrolipoylprotein. [Glycine cleavage system H]-N6-octanoyl-L-lysine + [Fe-S] cluster scaffold protein carrying a [4Fe-4S]2+ cluster + 2 S-Adenosyl-L-methionine + 2 Reduced [2Fe-2S] ferredoxin + 8 H+ <=> Dihydrolipoylprotein + [Fe-S] cluster scaffold protein + 2 Hydrogen sulfide + 4 Fe2+ + 2 L-Methionine + 2 5'-Deoxyadenosine + 2 Oxidized [2Fe-2S] ferredoxin (R12424, EC 2.8.1.8). Catalysed by lipoyl synthase: lipA.

Glycine cleavage system (module M00621, complete in this genome)
(1) Glycine + Lipoylprotein <=> [Protein]-S8-aminomethyldihydrolipoyllysine + CO2 (R03425, EC 1.4.4.2). Catalysed by glycine cleavage system P protein (glycine dehydrogenase) subunit 1: gcvPA (KQR59_02480); glycine cleavage system P protein (glycine dehydrogenase) subunit 2: gcvPB (KQR59_02485).
(2) [Protein]-S8-aminomethyldihydrolipoyllysine + Tetrahydrofolate <=> Dihydrolipoylprotein + 5,10-Methylenetetrahydrofolate + Ammonia (R04125, EC 2.1.2.10). Catalysed by glycine cleavage system T protein (aminomethyltransferase): gcvT (KQR59_02470).
(3) Dihydrolipoylprotein <=> Lipoylprotein. Dihydrolipoylprotein + NAD+ <=> Lipoylprotein + NADH + H+ (R03815, EC 1.8.1.4). Catalysed by dihydrolipoyl dehydrogenase: lpdA.
(4) From the substrate of step 2: Glycine + Tetrahydrofolate => Ammonia + 5,10-Methylenetetrahydrofolate. Glycine + Tetrahydrofolate + NAD+ <=> 5,10-Methylenetetrahydrofolate + Ammonia + CO2 + NADH + H+ (R01221, EC 1.4.1.27). Catalysed by glycine cleavage system P protein (glycine dehydrogenase) subunit 1: gcvPA; glycine cleavage system P protein (glycine dehydrogenase) subunit 2: gcvPB; dihydrolipoyl dehydrogenase: lpdA; glycine cleavage system T protein (aminomethyltransferase): gcvT; glycine cleavage system H protein: gcvH (KQR59_02475), gcvH (KQR59_06090).

Further reactions
* 2-Oxoglutarate + Thiamin diphosphate => 3-Carboxy-1-hydroxypropyl-ThPP. 2-Oxoglutarate + Thiamin diphosphate <=> 3-Carboxy-1-hydroxypropyl-ThPP + CO2 (R00621, EC 1.2.4.2). Catalysed by 2-oxoglutarate dehydrogenase E1 component: KQR59_08585.
* 3-Carboxy-1-hydroxypropyl-ThPP + Enzyme N6-(lipoyl)lysine <=> [Dihydrolipoyllysine-residue succinyltransferase] S-succinyldihydrolipoyllysine + Thiamin diphosphate (R03316, EC 1.2.4.2). Catalysed by 2-oxoglutarate dehydrogenase E1 component: KQR59_08585.
* [Dihydrolipoyllysine-residue succinyltransferase] S-glutaryldihydrolipoyllysine => Enzyme N6-(dihydrolipoyl)lysine + Glutaryl-CoA. Glutaryl-CoA + Enzyme N6-(dihydrolipoyl)lysine <=> CoA + [Dihydrolipoyllysine-residue succinyltransferase] S-glutaryldihydrolipoyllysine (R02571, EC 2.3.1.61). Catalysed by 2-oxoglutarate dehydrogenase E2 component (dihydrolipoamide succinyltransferase): odhB (KQR59_08580).
* [Dihydrolipoyllysine-residue succinyltransferase] S-succinyldihydrolipoyllysine => Succinyl-CoA + Enzyme N6-(dihydrolipoyl)lysine. Succinyl-CoA + Enzyme N6-(dihydrolipoyl)lysine <=> CoA + [Dihydrolipoyllysine-residue succinyltransferase] S-succinyldihydrolipoyllysine (R02570, EC 2.3.1.61). Catalysed by 2-oxoglutarate dehydrogenase E2 component (dihydrolipoamide succinyltransferase): odhB.
* (R)-Lipoate => Lipoyl-AMP. ATP + (R)-Lipoate <=> Diphosphate + Lipoyl-AMP (R07770, EC 6.3.1.20). Catalysed by lipoate---protein ligase: KQR59_03960.
* Octanoic acid => [Lipoyl-carrier protein E2]-N6-octanoyl-L-lysine. ATP + Octanoic acid + Lipoyl-carrier protein E2 <=> [Lipoyl-carrier protein E2]-N6-octanoyl-L-lysine + AMP + Diphosphate (R12429, EC 6.3.1.20). Catalysed by lipoate---protein ligase: KQR59_03960.
* (R)-Lipoate => Lipoylprotein. ATP + (R)-Lipoate + Glycine cleavage system H <=> Lipoylprotein + AMP + Diphosphate (R12433, EC 6.3.1.20). Catalysed by lipoate---protein ligase: KQR59_03960.
* Dihydrolipoate => Dihydrolipoyl-AMP. ATP + Dihydrolipoate <=> Dihydrolipoyl-AMP + Diphosphate (R12434). Catalysed by lipoate---protein ligase: KQR59_03960.
* (R)-Lipoate => Enzyme N6-(lipoyl)lysine. ATP + (R)-Lipoate + Lipoyl-carrier protein E2 <=> Enzyme N6-(lipoyl)lysine + AMP + Diphosphate (R12449, EC 6.3.1.20). Catalysed by lipoate---protein ligase: KQR59_03960.

Modules complete in this genome
* Glycine cleavage system (M00621)
* Pyruvate oxidation, pyruvate => acetyl-CoA (M00307)
* Lipoic acid biosynthesis, plants and bacteria, octanoyl-ACP => dihydrolipoyl-E2/H (M00881)
